Organism: Oryza sativa ssp. indica
Source: MapMan bin assignment (PLAZA 5.0)

Subgroup 1 (10):
OsR498G0102740800.01, OsR498G1221109900.01, OsR498G0510414500.01, OsR498G0102217000.01, OsR498G0511075400.01, OsR498G0305877700.01, OsR498G0511055300.01, OsR498G1119698900.01, OsR498G0102210700.01, OsR498G0511074600.01

Subgroup 2 (22):
OsR498G0203286300.01, OsR498G0409280800.01, OsR498G0409282000.01, OsR498G0409282200.01, OsR498G0409282400.01, OsR498G0409282800.01, OsR498G0510160500.01, OsR498G0510169900.01, OsR498G0510172500.01, OsR498G0510174900.01, OsR498G0510180500.01, OsR498G0510192800.01, OsR498G0510194700.01, OsR498G0815383300.01, OsR498G0815385700.01, OsR498G0815386500.01, OsR498G0815386700.01, OsR498G0815387100.01, OsR498G0815387500.01, OsR498G0815387700.01, OsR498G0815387900.01, OsR498G0917203700.01

MapMan bin: Protein modification > phosphorylation > TKL protein kinase superfamily > LRR-VIII protein kinase families
Identifier: 18.4.1.8
Parent bin: Protein modification > phosphorylation > TKL protein kinase superfamily
Child terms with annotated genes: Protein modification > phosphorylation > TKL protein kinase superfamily > LRR-VIII protein kinase families > protein kinase (LRR-VIII-1) (10); Protein modification > phosphorylation > TKL protein kinase superfamily > LRR-VIII protein kinase families > protein kinase (LRR-VIII-2) (22)
